# Carbon fixation pathways in prokaryotes - Melittangium boletus
KEGG pathway mbd00720
Organism: Melittangium boletus (Prokaryotes > Bacteria > Myxococcota > Melittangium)
The steps and any description are KEGG's general ones. This genome's genes are matched to them by orthology.
Only part of this genome's gene assignments is listed here.
Class: Metabolism > Energy metabolism

Reductive citrate cycle (Arnon-Buchanan cycle) (module M00173, partly present)
(1) Acetyl-CoA => Pyruvate. Reaction R01196 or R10866.
(2) Pyruvate => Phosphoenolpyruvate. ATP + Pyruvate + H2O <=> AMP + Phosphoenolpyruvate + Orthophosphate (R00199, EC 2.7.9.2). Catalysed by pyruvate, water dikinase: MEBOL_000837, MEBOL_001318, MEBOL_005346.
(3) Phosphoenolpyruvate => Oxaloacetate. Orthophosphate + Oxaloacetate <=> H2O + Phosphoenolpyruvate + CO2 (R00345, EC 4.1.1.31). Catalysed by phosphoenolpyruvate carboxylase: MEBOL_007966.
(4) Oxaloacetate => (S)-Malate. (S)-Malate + NAD+ <=> Oxaloacetate + NADH + H+ (R00342, EC 1.1.1.37). Catalysed by malate dehydrogenase: MEBOL_006870.
(5) (S)-Malate <=> Fumarate. (S)-Malate <=> Fumarate + H2O (R01082, EC 4.2.1.2). Catalysed by fumarate hydratase, class I: MEBOL_003831; fumarate hydratase, class II: MEBOL_002095.
(6) Fumarate <=> Succinate. Quinone + Succinate <=> Hydroquinone + Fumarate (R02164, EC 1.3.5.1). Catalysed by succinate dehydrogenase flavoprotein subunit: MEBOL_006871; succinate dehydrogenase iron-sulfur subunit: MEBOL_006872; succinate dehydrogenase cytochrome b subunit: MEBOL_004514.
(7) Succinate => Succinyl-CoA. ATP + Succinate + CoA <=> ADP + Orthophosphate + Succinyl-CoA (R00405, EC 6.2.1.5). Catalysed by succinyl-CoA synthetase alpha subunit: MEBOL_006874; succinyl-CoA synthetase beta subunit: MEBOL_006873.
(8) Succinyl-CoA => 2-Oxoglutarate. Reaction R01197.
(9) 2-Oxoglutarate => Isocitrate. Isocitrate + NADP+ <=> 2-Oxoglutarate + CO2 + NADPH + H+ (R00267, EC 1.1.1.42). Catalysed by isocitrate dehydrogenase: MEBOL_006869.
(10) Isocitrate => cis-Aconitate. Isocitrate <=> cis-Aconitate + H2O (R01900, EC 4.2.1.3). Catalysed by aconitate hydratase: MEBOL_004872.
(11) cis-Aconitate => Citrate. Citrate <=> cis-Aconitate + H2O (R01325, EC 4.2.1.3). Catalysed by aconitate hydratase: MEBOL_004872.
(12) Citrate => (3S)-Citryl-CoA. Reaction R01322.
(13) (3S)-Citryl-CoA => Oxaloacetate + Acetyl-CoA. Reaction R00354.

Further reactions
- Acetyl-CoA => Malonyl-CoA. ATP + Acetyl-CoA + HCO3- <=> ADP + Orthophosphate + Malonyl-CoA (R00742, EC 6.4.1.2). Catalysed by acetyl-CoA carboxylase, biotin carboxylase subunit: MEBOL_001256, MEBOL_001422, MEBOL_004571; acetyl-CoA carboxylase carboxyl transferase subunit alpha: MEBOL_006442; acetyl-CoA carboxylase carboxyl transferase subunit beta: MEBOL_000435; acetyl-CoA carboxylase biotin carboxyl carrier protein: MEBOL_001255, MEBOL_001423.
- Propenoyl-CoA => Propanoyl-CoA. Propanoyl-CoA + NADP+ <=> Propenoyl-CoA + NADPH + H+ (R00919, EC 1.3.1.84). Catalysed by acryloyl-coenzyme A reductase: MEBOL_000911.
- (R)-Methylmalonyl-CoA <=> Succinyl-CoA (R00833, EC 5.4.99.2). Catalysed by methylmalonyl-CoA mutase: MEBOL_007312, MEBOL_007313.
- Acetoacetyl-CoA => Acetyl-CoA. 2 Acetyl-CoA <=> CoA + Acetoacetyl-CoA (R00238, EC 2.3.1.9). Catalysed by acetyl-CoA C-acetyltransferase: MEBOL_007213.
- 10-Formyltetrahydrofolate => 5,10-Methenyltetrahydrofolate. 5,10-Methenyltetrahydrofolate + H2O <=> 10-Formyltetrahydrofolate + H+ (R01655, EC 3.5.4.9). Catalysed by methylenetetrahydrofolate dehydrogenase (NADP+) / methenyltetrahydrofolate cyclohydrolase: MEBOL_000141.
- 5,10-Methenyltetrahydrofolate => 5,10-Methylenetetrahydrofolate. 5,10-Methylenetetrahydrofolate + NADP+ <=> 5,10-Methenyltetrahydrofolate + NADPH (R01220, EC 1.5.1.5). Catalysed by methylenetetrahydrofolate dehydrogenase (NADP+) / methenyltetrahydrofolate cyclohydrolase: MEBOL_000141.
- 5,10-Methylenetetrahydrofolate => 5-Methyltetrahydrofolate. 5-Methyltetrahydrofolate + NAD+ <=> 5,10-Methylenetetrahydrofolate + NADH + H+ (R07168, EC 1.5.1.54). Catalysed by methylenetetrahydrofolate reductase (NADH): MEBOL_000135.
- Acetate => Acetyl-CoA. ATP + Acetate + CoA <=> AMP + Diphosphate + Acetyl-CoA (R00235, EC 6.2.1.1). Catalysed by acetyl-CoA synthetase: MEBOL_000749, MEBOL_004362.
